One subsystem of EMBL GEMs Rhodohalobacter halophilus JZ3C29, a genome-scale metabolic model of Rhodohalobacter halophilus JZ3C29: 6 reactions and 3 genes.
The model file names no subsystems; reactions are grouped by the subsystem or pathway that their identifiers have in BiGG, VMH, KEGG or MetaCyc, so a group may be only a fragment of its pathway.

reaction | equation | compartment | EC | gene rule | PMID
Agmatine deaminase | Agmatine + H2O => H+ + Ammonium + N-Carbamoylputrescine | cytosol | 3.5.3.12 | WP_069131424.1 | -
N-carbamoylputrescine amidohydrolase | 2 H+ + 2 H2O + N-Carbamoylputrescine => Bicarbonate + Ammonium + Putrescine | cytosol | - | WP_069131378.1 | -
GLYCL 2 | CO2 + 5,10-Methylenetetrahydrofolate + NADH + Ammonium => Glycine + NAD+ + 5,6,7,8-Tetrahydrofolate | cytosol | 2.1.2.10 | WP_069131610.1 | -
Nitrate reductase (Ubiquinol-8) | Ubiquinol-8 [cytosol] + Nitrate [periplasm] => Ubiquinone-8 [cytosol] + H2O [periplasm] + Nitrite [periplasm] | several | - | - | -
Nitrite Reductase (Ubiquinole-8, periplasm) | 3 Ubiquinol-8 [cytosol] + 2 H+ [periplasm] + Nitrite [periplasm] => 3 Ubiquinone-8 [cytosol] + 2 H2O [periplasm] + Ammonium [periplasm] | several | - | - | -
Nitrite Reductase (Menaquinole-8, periplasm) | 3 Menaquinol 8 [cytosol] + 2 H+ [periplasm] + Nitrite [periplasm] => 3 Menaquinone 8 [cytosol] + 2 H2O [periplasm] + Ammonium [periplasm] | several | - | - | -

Subsystem: Nitrogen metabolism